Celsr3
Organism: Rattus norvegicus (translated from human by orthology)
Identifier: O88278
Protein name: Cadherin EGF LAG seven-pass G-type receptor 3

Regulation collected from pathway and interaction resources:
Celsr3 (Cadherin EGF LAG seven-pass G-type receptor 3) acts on Celsr3 [ICELLNET; PMID 17618280, 28968187]
Signalling regulators without a cited paper, each acts on Celsr3: Dag1 [CellPhoneDB]
A0A8I5ZMQ8 represses transcription of Celsr3 [ExTRI, NTNU.Curated, PAZAR, TRRUST, DoRothEA confidence A; PMID 25113559]
Binding partners, no direction known: Abl1 [DOMINO, SPIKE; PMID 17474147]; Fyn [DOMINO, SPIKE; PMID 17474147]; Nck1 [DOMINO, SPIKE; PMID 17474147]; Scaper [HPRD, SPIKE; PMID 12421765, 17145710]; Sgsm2 [HPRD, SPIKE; PMID 16169070]; Sptbn2 [HPRD, SPIKE; PMID 12421765, 17145710]; Sptbn4 [HPRD, SPIKE; PMID 12421765, 17145710]; Swap70 [HPRD, SPIKE; PMID 12421765]; Tspyl4 [HPRD, SPIKE; PMID 12421765, 17145710]